One subsystem of EMBL GEMs Chitinophaga costaii A37T2, a genome-scale metabolic model of Chitinophaga costaii A37T2: 86 reactions and 50 genes.
The model file names no subsystems; reactions are grouped by the subsystem or pathway that their identifiers have in BiGG, VMH, KEGG or MetaCyc, so a group may be only a fragment of its pathway.

reaction | equation | compartment | EC | gene rule | PMID
Adenylate kinase | AMP + ATP <-> 2 ADP | cytosol | 2.7.4.3 | WP_089709073.1 | -
Adentylate kinase (GTP) | AMP + GTP <-> ADP + GDP | cytosol | 2.7.4.4 | WP_089709073.1 or WP_089714728.1 | -
Adenylate cyclase | ATP -> CAMP + Diphosphate | cytosol | 4.6.1.1 | - | -
3',5'-cyclic-nucleotide phosphodiesterase | CAMP + H2O -> AMP + H+ | cytosol | 3.1.4.53 | WP_089707972.1 | -
ADPribose diphosphatase | ADPribose + H2O -> AMP + 2 H+ + Alpha-D-Ribose 5-phosphate | cytosol | 3.6.1.13 | WP_089707953.1 or WP_089708773.1 or WP_089710701.1 or WP_089712353.1 | -
AMP nucleosidase | AMP + H2O -> Adenine + Alpha-D-Ribose 5-phosphate | cytosol | 3.2.2.4 | WP_089708839.1 | -
Adenine deaminase | Adenine + H+ + H2O -> Hypoxanthine + Ammonium | cytosol | 3.5.4.2 | WP_089715531.1 | -
Hypoxanthine phosphoribosyltransferase (Hypoxanthine) | Hypoxanthine + 5-Phospho-alpha-D-ribose 1-diphosphate -> IMP + Diphosphate | cytosol | 2.4.2.8 | WP_089710363.1 | -
Purine-nucleoside phosphorylase (Inosine) | Inosine + Phosphate <-> Hypoxanthine + Alpha-D-Ribose 1-phosphate | cytosol | 2.4.2.15 | WP_089711475.1 | -
Purine-nucleoside phosphorylase (Deoxyinosine) | Deoxyinosine + Phosphate <-> 2-Deoxy-D-ribose 1-phosphate + Hypoxanthine | cytosol | 2.4.2.4 | WP_089711475.1 | -
Deoxyuridine phosphorylase | Deoxyuridine + Phosphate <-> 2-Deoxy-D-ribose 1-phosphate + Uracil | cytosol | 2.4.2.4 | WP_089711475.1 | -
Purine-nucleoside phosphorylase (Deoxyadenosine) | Deoxyadenosine + Phosphate <-> 2-Deoxy-D-ribose 1-phosphate + Adenine | cytosol | 2.4.2.1 | WP_089711475.1 | -
Purine-nucleoside phosphorylase (Deoxyguanosine) | Deoxyguanosine + Phosphate <-> 2-Deoxy-D-ribose 1-phosphate + Guanine | cytosol | 2.4.2.4 | WP_089711475.1 | -
Guanine deaminase | Guanine + H+ + H2O -> Ammonium + Xanthine | cytosol | 3.5.4.3 | WP_089710643.1 | -
Purine-nucleoside phosphorylase (Xanthosine) | Phosphate + Xanthosine <-> Alpha-D-Ribose 1-phosphate + Xanthine | cytosol | 2.4.2.1 | WP_089711475.1 | -
Purine-nucleoside phosphorylase (Adenosine) | Adenosine + Phosphate <-> Adenine + Alpha-D-Ribose 1-phosphate | cytosol | 2.4.2.1 | WP_089711475.1 | -
Purine-nucleoside phosphorylase (Guanosine) | Guanosine + Phosphate <-> Guanine + Alpha-D-Ribose 1-phosphate | cytosol | 2.4.2.15 | WP_089711475.1 | -
Guanine phosphoribosyltransferase | Guanine + 5-Phospho-alpha-D-ribose 1-diphosphate -> GMP + Diphosphate | cytosol | 2.4.2.8 | WP_089710363.1 | -
Guanylate kinase (GMP:ATP) | ATP + GMP <-> ADP + GDP | cytosol | 2.7.4.8 | WP_089713431.1 or WP_089714728.1 | -
Pyrimidine-nucleoside phosphorylase (uracil) | Phosphate + Uridine <-> Alpha-D-Ribose 1-phosphate + Uracil | cytosol | 2.4.2.3 | - | -
Uracil phosphoribosyltransferase | 5-Phospho-alpha-D-ribose 1-diphosphate + Uracil -> Diphosphate + UMP | cytosol | 2.4.2.9 | WP_089713137.1 or WP_089714148.1 or WP_089715533.1 | -
5'-nucleotidase (UMP) | H2O + UMP -> Phosphate + Uridine | cytosol | 3.1.3.5 | WP_089709303.1 or WP_089709351.1 | -
UMP kinase | ATP + UMP <-> ADP + UDP | cytosol | 2.7.4.4 | WP_089708987.1 or WP_089711529.1 | -
Ap4A synthetase | 2 ATP + H+ -> P1,P4-Bis(5'-adenosyl) tetraphosphate + Diphosphate | cytosol | 2.7.7 | WP_089709503.1 | -
Ap4A hydrolase | P1,P4-Bis(5'-adenosyl) tetraphosphate + H2O -> 2 ADP + 2 H+ | cytosol | 3.6.1.41 | - | -
ATP amine hydrolysis (spontaneous) | ATP + H+ + H2O -> ITP + Ammonium | cytosol | 3.5.4.18 | none (spontaneous) | -
Adentylate kinase (ITP) | AMP + ITP <-> ADP + IDP | cytosol | - | WP_089709073.1 | -
Nucleoside-triphosphatase (ITP) | H2O + ITP -> H+ + IDP + Phosphate | cytosol | 3.6.1.5 | WP_089712150.1 | -
Nucleoside triphosphate pyrophosphorylase (itp) | H2O + ITP -> H+ + IMP + Diphosphate | cytosol | 3.6.1.8 | WP_089708764.1 or WP_089712482.1 | -
Cytosine deaminase | Cytosine + H+ + H2O -> Ammonium + Uracil | cytosol | 3.5.4.1 | WP_089713853.1 | -
Cytidylate kinase (CMP) | ATP + CMP <-> ADP + CDP | cytosol | 2.7.4.25 | WP_089711529.1 | -
Nucleoside-diphosphate kinase (ATP:CDP) | ATP + CDP <-> ADP + CTP | cytosol | 2.7.4.6 | WP_089714168.1 | -
Nucleoside-triphosphatase (CTP) | CTP + H2O -> CDP + H+ + Phosphate | cytosol | 3.6.1.5 | WP_089712150.1 | -
Pyruvate kinase(4) | CDP + H+ + Phosphoenolpyruvate -> CTP + Pyruvate | cytosol | 2.7.1.40 | WP_089714993.1 | -
Nucleoside triphosphate pyrophosphorylase (ctp) | CTP + H2O -> CMP + H+ + Diphosphate | cytosol | 3.6.1.8 | WP_089711204.1 or WP_089712482.1 | -
Ribonucleoside triphosphate reductase  CTP | CTP + Reduced thioredoxin -> DCTP + H2O + Oxidized thioredoxin | cytosol | 1.17.4.2 | WP_089708583.1 or WP_089713494.1 | -
DCTP deaminase | DCTP + H+ + H2O -> DUTP + Ammonium | cytosol | 3.5.4.13 | WP_089712442.1 | -
DUTP diphosphatase | DUTP + H2O -> DUMP + H+ + Diphosphate | cytosol | 3.6.1.23 | WP_089714031.1 | -
5'-nucleotidase (dUMP) | DUMP + H2O -> Deoxyuridine + Phosphate | cytosol | 3.1.3.89 | WP_089709303.1 or WP_089709351.1 | -
Deoxyuridine kinase (ATP:Deoxyuridine) | ATP + Deoxyuridine -> ADP + DUMP + H+ | cytosol | 2.7.1.21 | WP_089708852.1 | -
Thymidylate synthase | DUMP + 5,10-Methylenetetrahydrofolate -> 7,8-Dihydrofolate + DTMP | cytosol | 2.1.1.45 | WP_089710964.1 or WP_089715056.1 | -
DTMP kinase | ATP + DTMP <-> ADP + DTDP | cytosol | 2.7.4.9 | - | -
Nucleoside-diphosphate kinase (ATP:dTDP) | ATP + DTDP <-> ADP + DTTP | cytosol | 2.7.4.6 | WP_089714168.1 | -
Nucleoside triphosphate pyrophosphorylase (dttp) | DTTP + H2O -> DTMP + H+ + Diphosphate | cytosol | 3.6.1.19 | WP_089712482.1 | -
5'-nucleotidase (dTMP) | DTMP + H2O -> Phosphate + Thymidine | cytosol | 3.1.3.89 | WP_089709303.1 or WP_089709351.1 | -
Thymidine kinase (ATP:thymidine) | ATP + Thymidine -> ADP + DTMP + H+ | cytosol | 2.7.1.21 | WP_089708852.1 | -
Uridylate kinase (dUMP) | ATP + DUMP <-> ADP + DUDP | cytosol | 2.7.4.9 | WP_089711529.1 | -
Nucleoside-diphosphate kinase (ATP:dUDP) | ATP + DUDP <-> ADP + DUTP | cytosol | 2.7.4.6 | WP_089714168.1 | -
Nucleoside-diphosphate kinase (ATP:dCDP) | ATP + DCDP <-> ADP + DCTP | cytosol | 2.7.4.6 | WP_089714168.1 | -
Nucleoside triphosphate pyrophosphorylase (dctp) | DCTP + H2O -> DCMP + H+ + Diphosphate | cytosol | 3.6.1.65 | WP_089711204.1 or WP_089712482.1 | -
Cytidylate kinase (dCMP) | ATP + DCMP <-> ADP + DCDP | cytosol | 2.7.4.25 | WP_089711529.1 | -
Ribonucleoside-diphosphate reductase (CDP) | CDP + Reduced thioredoxin -> DCDP + H2O + Oxidized thioredoxin | cytosol | 1.17.4.1 | WP_089708526.1 or WP_089711993.1 or WP_089714306.1 | -
Deoxycytidine deaminase | Deoxycytidine + H+ + H2O -> Deoxyuridine + Ammonium | cytosol | 3.5.4.5 | WP_089715019.1 | -
Diguanylate cyclase | 2 GTP -> 2 Diphosphate + Cyclic diguanosine monophosphate | cytosol | - | WP_089711004.1 or WP_089715077.1 or WP_089715174.1 or WP_089715562.1 | -
GTP diphosphohydrolase | GTP + 2 H2O -> GMP + 2 H+ + 2 Phosphate | cytosol | 3.6.1.5 | WP_089711422.1 | -
GTP amine hydrolysis (spontaneous) | GTP + H+ + H2O -> Ammonium + XTP | cytosol | - | none (spontaneous) | -
Nucleoside triphosphate pyrophosphorylase (xtp) | H2O + XTP -> H+ + Diphosphate + Xanthosine 5'-phosphate | cytosol | 3.6.1.66 | WP_089708764.1 | -
Linear diguanylate phosphodiesterase | H2O + 5-Phosphoguanylyl(3->5)guanosine -> 2 GMP + H+ | cytosol | - | - | -
Nucleoside-diphosphate kinase (ATP:GDP) | ATP + GDP <-> ADP + GTP | cytosol | 2.7.4.6 | WP_089714168.1 | -
Nucleoside-diphosphate kinase (ATP:UDP) | ATP + UDP <-> ADP + UTP | cytosol | 2.7.4.6 | WP_089714168.1 | -
Nucleoside triphosphate pyrophosphorylase (utp) | H2O + UTP -> H+ + Diphosphate + UMP | cytosol | 3.6.1.8 | WP_089712482.1 | -
Ribonucleoside triphosphate reductase  UTP | Reduced thioredoxin + UTP -> DUTP + H2O + Oxidized thioredoxin | cytosol | 1.17.4.2 | WP_089708583.1 or WP_089713494.1 | -
Nicotinate-nucleotide adenylyltransferase | ATP + H+ + Nicotinate D-ribonucleotide <-> Deamino-NAD+ + Diphosphate | cytosol | 2.7.7.18 | WP_089708783.1 or WP_089709135.1 | -
5'-nucleotidase (CMP) | CMP + H2O -> Cytidine + Phosphate | cytosol | 3.1.3.91 | WP_089710135.1 | -
Cytidine deaminase | Cytidine + H+ + H2O -> Ammonium + Uridine | cytosol | 3.5.4.5 | WP_089715019.1 | -
5'-nucleotidase (AMP) | AMP + H2O -> Adenosine + Phosphate | cytosol | 3.1.3.5 | WP_089710135.1 | -
Adenosine kinase | Adenosine + ATP -> ADP + AMP + H+ | cytosol | 2.7.1.74 | WP_089709073.1 or WP_089709467.1 or WP_089710413.1 | -
Nucleoside-triphosphatase (GTP) | GTP + H2O -> GDP + H+ + Phosphate | cytosol | 3.6.5.6 | WP_089712150.1 | -
Nucleoside triphosphate pyrophosphorylase (gtp) | GTP + H2O -> GMP + H+ + Diphosphate | cytosol | 3.6.1.8 | WP_089712482.1 | -
Nucleoside triphosphate pyrophosphorylase (atp) | ATP + H2O -> AMP + H+ + Diphosphate | cytosol | 3.6.1.8 | WP_089712482.1 | -
Pyruvate kinase(2) | H+ + Phosphoenolpyruvate + UDP -> Pyruvate + UTP | cytosol | 2.7.1.40 | WP_089714993.1 | -
Pyruvate kinase(3) | GDP + H+ + Phosphoenolpyruvate -> GTP + Pyruvate | cytosol | 2.7.1.40 | WP_089714993.1 | -
Ribonucleoside-diphosphate reductase (ADP) | ADP + Reduced thioredoxin -> DADP + H2O + Oxidized thioredoxin | cytosol | 1.17.4.1 | WP_089708526.1 or WP_089711993.1 or WP_089714306.1 | -
Deoxyadenylate kinase | ATP + DAMP <-> ADP + DADP | cytosol | 2.7.4.3 | WP_089709073.1 or WP_089713228.1 | -
Nucleoside-diphosphate kinase (ATP:dADP) | ATP + DADP <-> ADP + DATP | cytosol | 2.7.4.6 | WP_089714168.1 | -
DATP amine hydrolysis (spontaneous) | DATP + H+ + H2O -> DITP + Ammonium | cytosol | - | none (spontaneous) | -
Nucleoside triphosphate pyrophosphorylase (ditp) | DITP + H2O -> DIMP + H+ + Diphosphate | cytosol | 3.6.1.66 | WP_089708764.1 or WP_089712482.1 | -
5'-nucleotidase (dIMP) | DIMP + H2O -> Deoxyinosine + Phosphate | cytosol | - | - | -
Nucleoside triphosphate pyrophosphorylase (datp) | DATP + H2O -> DAMP + H+ + Diphosphate | cytosol | 3.6.1.19 | WP_089712482.1 | -
Ribonucleoside-diphosphate reductase (GDP) | GDP + Reduced thioredoxin -> DGDP + H2O + Oxidized thioredoxin | cytosol | 1.17.4.1 | WP_089708526.1 or WP_089711993.1 or WP_089714306.1 | -
Deoxyguanylate kinase (dGMP:ATP) | ATP + DGMP <-> ADP + DGDP | cytosol | 2.7.4.8 | WP_089713431.1 or WP_089714728.1 | -
Nucleoside-diphosphate kinase (ATP:dGDP) | ATP + DGDP <-> ADP + DGTP | cytosol | 2.7.4.6 | WP_089714168.1 | -
Nucleoside triphosphate pyrophosphorylase (dgtp) | DGTP + H2O -> DGMP + H+ + Diphosphate | cytosol | 3.6.1.19 | WP_089712482.1 | -
Ribonucleoside-diphosphate reductase (UDP) | Reduced thioredoxin + UDP -> DUDP + H2O + Oxidized thioredoxin | cytosol | 1.17.4.1 | WP_089708526.1 or WP_089711993.1 or WP_089714306.1 | -
Ribonucleoside triphosphate reductase  ATP | ATP + Reduced thioredoxin -> DATP + H2O + Oxidized thioredoxin | cytosol | 1.17.4.2 | WP_089708583.1 or WP_089713494.1 | -
Ribonucleoside triphosphate reductase  GTP | GTP + Reduced thioredoxin -> DGTP + H2O + Oxidized thioredoxin | cytosol | 1.17.4.2 | WP_089708583.1 or WP_089713494.1 | -

Subsystem: Nucleotide Salvage Pathway